Formaldehyde assimilation via RuMP pathway in Peribacillus deserti

Class: One-carbon metabolism. Proteins placed by automatic annotation (unreviewed entries).

Sub-pathway: D-fructose 6-phosphate from D-ribulose 5-phosphate and formaldehyde
Step 1 of 2: 3-hexulose-6-phosphate synthase (EC 4.1.2.43). Genes: hxlA (CUU66_07290, A0A2N5M7V4), hxlA (CUU66_02375, A0A2N5MAQ4)
  D-ribulose 5-phosphate + formaldehyde = D-arabino-hex-3-ulose 6-phosphate [RHEA:25201]
